Regulon: LOC105157499 targets
Species: Sesamum indicum
Database: PlantRegMap
Product: transcription factor TCP7
Method: promoter motif matches that lie in conserved elements or pass the FunTFBS conservation filter

Targets with a functional binding site (FunTFBS) (43):
LOC105155661, LOC105156277, LOC105156736, LOC105156899, LOC105157315, LOC105157499, LOC105157602, LOC105157705, LOC105158069, LOC105159199, LOC105159892, LOC105160386, LOC105160893, LOC105162465, LOC105162490, LOC105162909, LOC105163408, LOC105163507, LOC105163981, LOC105165335, LOC105166175, LOC105166421, LOC105166606, LOC105166695, LOC105166735,
LOC105166764, LOC105167844, LOC105168785, LOC105168982, LOC105170077, LOC105171337, LOC105173207, LOC105176027, LOC105176154, LOC105176199, LOC105177027, LOC105177283, LOC105177517, LOC105177590, LOC105179708, LOC105179992, TRNAC-GCA, TRNAR-ACG

Targets with a motif in a conserved element (106):
accD, LOC105155384, LOC105155814, LOC105156175, LOC105156376, LOC105156416, LOC105156548, LOC105156681, LOC105157022, LOC105157536, LOC105157542, LOC105157648, LOC105157706, LOC105157746, LOC105157879, LOC105158028, LOC105158088, LOC105158195, LOC105158248, LOC105158263, LOC105158348, LOC105159667, LOC105159682, LOC105159806, LOC105160026,
LOC105160066, LOC105160864, LOC105161071, LOC105161095, LOC105161583, LOC105161762, LOC105161946, LOC105162150, LOC105162553, LOC105162748, LOC105162829, LOC105162997, LOC105162998, LOC105163333, LOC105163383, LOC105163687, LOC105164144, LOC105164211, LOC105164934, LOC105164992, LOC105165310, LOC105165558, LOC105165588, LOC105166033, LOC105166092,
LOC105166779, LOC105167010, LOC105167043, LOC105167068, LOC105167216, LOC105167622, LOC105167746, LOC105167850, LOC105167985, LOC105168286, LOC105168514, LOC105169385, LOC105169490, LOC105169540, LOC105169651, LOC105169667, LOC105169805, LOC105170615, LOC105170919, LOC105171010, LOC105171495, LOC105172113, LOC105172687, LOC105172961, LOC105173197,
LOC105173554, LOC105173641, LOC105173990, LOC105174259, LOC105174321, LOC105174479, LOC105174506, LOC105175049, LOC105175152, LOC105175324, LOC105175348, LOC105175402, LOC105175509, LOC105175563, LOC105175569, LOC105175859, LOC105176064, LOC105176203, LOC105176313, LOC105176597, LOC105177489, LOC105178010, LOC105178490, LOC105178915, LOC105179469,
LOC105179782, LOC105180345, psaB, rpl20, TRNAK-UUU, TRNAQ-UUG
